AMP biosynthesis via de novo pathway in Achromobacter animicus

Class: Purine metabolism. Proteins placed by automatic annotation (unreviewed entries).

Sub-pathway: AMP from IMP
Step 1 of 2: adenylosuccinate synthase (EC 6.3.4.4). Genes: purA (LMG26690_04417, A0A6S7AD92)
  IMP + L-aspartate + GTP = N(6)-(1,2-dicarboxyethyl)-AMP + GDP + phosphate + 2 H(+) [RHEA:15753]
Step 2 of 2: adenylosuccinate lyase (EC 4.3.2.2). Genes: purB (LMG26690_03886, A0A6S7AI76)
  N(6)-(1,2-dicarboxyethyl)-AMP = fumarate + AMP [RHEA:16853]
  (2S)-2-[5-amino-1-(5-phospho-beta-D-ribosyl)imidazole-4-carboxamido]succinate = 5-amino-1-(5-phospho-beta-D-ribosyl)imidazole-4-carboxamide + fumarate [RHEA:23920]
